A KEGG organism pathway
Organism: Microbacterium betulae (Prokaryotes > Bacteria > Actinomycetota > Microbacterium)
The steps and any description are KEGG's general ones. This genome's genes are matched to them by orthology.

Reaction sequence 1:
Step 1: D-Fructose 6-phosphate => D-Glucosamine 6-phosphate. L-Glutamine + D-Fructose 6-phosphate <=> L-Glutamate + D-Glucosamine 6-phosphate (R00768, EC 2.6.1.16). Catalysed by glutamine---fructose-6-phosphate transaminase (isomerizing): glmS (N8K70_12640).
Step 2: D-Glucosamine 6-phosphate <=> alpha-D-Glucosamine 1-phosphate. alpha-D-Glucosamine 1-phosphate <=> D-Glucosamine 6-phosphate (R02060, EC 5.4.2.10). Catalysed by phosphoglucosamine mutase: glmM (N8K70_12745).
Step 3: alpha-D-Glucosamine 1-phosphate => N-Acetyl-alpha-D-glucosamine 1-phosphate. Acetyl-CoA + alpha-D-Glucosamine 1-phosphate <=> CoA + N-Acetyl-alpha-D-glucosamine 1-phosphate (R05332, EC 2.3.1.157). Catalysed by bifunctional UDP-N-acetylglucosamine pyrophosphorylase / glucosamine-1-phosphate N-acetyltransferase: glmU (N8K70_06620).
Step 4: N-Acetyl-alpha-D-glucosamine 1-phosphate => UDP-N-acetyl-alpha-D-glucosamine. UTP + N-Acetyl-alpha-D-glucosamine 1-phosphate <=> Diphosphate + UDP-N-acetyl-alpha-D-glucosamine (R00416, EC 2.7.7.23). Catalysed by bifunctional UDP-N-acetylglucosamine pyrophosphorylase / glucosamine-1-phosphate N-acetyltransferase: glmU.
Step 5: UDP-N-acetyl-alpha-D-glucosamine => UDP-N-acetyl-3-(1-carboxyvinyl)-D-glucosamine. Phosphoenolpyruvate + UDP-N-acetyl-alpha-D-glucosamine <=> UDP-N-acetyl-3-(1-carboxyvinyl)-D-glucosamine + Orthophosphate (R00660, EC 2.5.1.7). Catalysed by UDP-N-acetylglucosamine 1-carboxyvinyltransferase: murA (N8K70_09485).
Step 6: UDP-N-acetyl-3-(1-carboxyvinyl)-D-glucosamine => UDP-N-acetylmuramate. UDP-N-acetylmuramate + NAD+ <=> UDP-N-acetyl-3-(1-carboxyvinyl)-D-glucosamine + NADH + H+ (R03191, EC 1.3.1.98). Catalysed by UDP-N-acetylmuramate dehydrogenase: N8K70_03135. Alternatively: UDP-N-acetylmuramate + NADP+ <=> UDP-N-acetyl-3-(1-carboxyvinyl)-D-glucosamine + NADPH + H+ (R03192, EC 1.3.1.98). Catalysed by UDP-N-acetylmuramate dehydrogenase: N8K70_03135.

Reaction sequence 2:
Step 1: alpha-D-Glucose => alpha-D-Glucose 6-phosphate. ATP + alpha-D-Glucose <=> ADP + alpha-D-Glucose 6-phosphate (R01786, EC 2.7.1.2). Catalysed by glucokinase: N8K70_00365, N8K70_04840, N8K70_16755. Alternatively: Polyphosphate + alpha-D-Glucose <=> Polyphosphate + alpha-D-Glucose 6-phosphate (R02189, EC 2.7.1.63). Catalysed by polyphosphate glucokinase: N8K70_08660.
Step 2: alpha-D-Glucose 6-phosphate <=> D-Glucose 1-phosphate. D-Glucose 1-phosphate <=> alpha-D-Glucose 6-phosphate (R00959, EC 5.4.2.2). Catalysed by phosphoglucomutase: pgm (N8K70_14120).
Step 3: D-Glucose 1-phosphate <=> UDP-glucose. UTP + D-Glucose 1-phosphate <=> Diphosphate + UDP-glucose (R00289, EC 2.7.7.9). Catalysed by UTP--glucose-1-phosphate uridylyltransferase: galU (N8K70_04250).

Reaction sequence 3:
Step 1: D-Fructose 6-phosphate <=> D-Mannose 6-phosphate. D-Mannose 6-phosphate <=> D-Fructose 6-phosphate (R00772, EC 5.3.1.8). Catalysed by mannose-6-phosphate isomerase: manA (N8K70_05835), N8K70_11805.
Step 2: D-Mannose 6-phosphate <=> D-Mannose 1-phosphate (R01818, EC 5.4.2.8). Catalysed by phosphomannomutase: N8K70_05595.
Step 3: D-Mannose 1-phosphate <=> GDP-mannose. GTP + D-Mannose 1-phosphate <=> Diphosphate + GDP-mannose (R00885, EC 2.7.7.13). Catalysed by mannose-1-phosphate guanylyltransferase: N8K70_05465.

Reaction sequence 4:
Step 1: alpha-D-Galactose => alpha-D-Galactose 1-phosphate. ATP + alpha-D-Galactose <=> ADP + alpha-D-Galactose 1-phosphate (R01092, EC 2.7.1.6). Catalysed by galactokinase: galK (N8K70_16920).
Step 2: alpha-D-Galactose 1-phosphate <=> UDP-alpha-D-galactose. UDP-glucose + alpha-D-Galactose 1-phosphate <=> D-Glucose 1-phosphate + UDP-alpha-D-galactose (R00955, EC 2.7.7.12). Catalysed by UDPglucose--hexose-1-phosphate uridylyltransferase: galT (N8K70_16925).

Reaction sequence 5:
Step 1: UDP-glucose <=> UDP-alpha-D-galactose (R00291, EC 5.1.3.2). Catalysed by UDP-glucose 4-epimerase: galE (N8K70_05150).
Step 2: UDP-alpha-D-galactose <=> UDP-alpha-D-galactofuranose (R00505, EC 5.4.99.9). Catalysed by UDP-galactopyranose mutase: glf (N8K70_05760).

Further reactions:
* UDP-glucose => UDP-glucuronate. UDP-glucose + H2O + 2 NAD+ <=> UDP-glucuronate + 2 NADH + 2 H+ (R00286, EC 1.1.1.22). Catalysed by UDPglucose 6-dehydrogenase: N8K70_05695.
* D-Glucosamine 6-phosphate => D-Fructose 6-phosphate. D-Glucosamine 6-phosphate + H2O <=> D-Fructose 6-phosphate + Ammonia (R00765, EC 3.5.99.6). Catalysed by glucosamine-6-phosphate deaminase: N8K70_04845.
* N-Acetyl-D-glucosamine 6-phosphate => D-Glucosamine 6-phosphate. N-Acetyl-D-glucosamine 6-phosphate + H2O <=> D-Glucosamine 6-phosphate + Acetate (R02059, EC 3.5.1.25). Catalysed by N-acetylglucosamine-6-phosphate deacetylase: N8K70_00360, N8K70_03420.
* Chitobiose => N-Acetyl-D-glucosamine. Chitobiose + H2O <=> 2 N-Acetyl-D-glucosamine (R00022, EC 3.2.1.52). Catalysed by beta-N-acetylhexosaminidase: N8K70_08320.
* N-Acetylmuramic acid 6-phosphate <=> N-Acetyl-D-glucosamine 6-phosphate. (R)-Lactate + N-Acetyl-D-glucosamine 6-phosphate <=> N-Acetylmuramic acid 6-phosphate + H2O (R08555, EC 4.2.1.126). Catalysed by N-acetylmuramic acid 6-phosphate etherase: N8K70_13425.
* alpha-D-Glucose 6-phosphate <=> beta-D-Fructose 6-phosphate (R02740, EC 5.3.1.9). Catalysed by glucose-6-phosphate isomerase: N8K70_10125, pgi (N8K70_10900).
* alpha-D-Glucose 6-phosphate <=> D-Fructose 6-phosphate (R13199, EC 5.3.1.9). Catalysed by glucose-6-phosphate isomerase: N8K70_10125, pgi.
* D-Glucose 1-phosphate <=> ADP-glucose. ATP + D-Glucose 1-phosphate <=> Diphosphate + ADP-glucose (R00948, EC 2.7.7.27). Catalysed by glucose-1-phosphate adenylyltransferase: glgC (N8K70_05055).
* D-Glucose 1-phosphate => dTDP-glucose. dTTP + D-Glucose 1-phosphate <=> Diphosphate + dTDP-glucose (R02328, EC 2.7.7.24). Catalysed by glucose-1-phosphate thymidylyltransferase: rfbA (N8K70_05715).
* 1,4-beta-D-Xylan => D-Xylose. D-Xylose + 1,4-beta-D-Xylan <=> 1,4-beta-D-Xylan + H2O (R01433, EC 3.2.1.37). Catalysed by xylan 1,4-beta-xylosidase: N8K70_06315, N8K70_12245.
* UDP-L-arabinose <=> UDP-L-arabinofuranose (R09009, EC 5.4.99.9). Catalysed by UDP-galactopyranose mutase: glf.
* Arabinan => L-Arabinose. Arabinan + H2O <=> Arabinan + L-Arabinose (R01762, EC 3.2.1.55). Catalysed by alpha-L-arabinofuranosidase: N8K70_14860.
* D-Fructose => D-Fructose 6-phosphate. ATP + D-Fructose <=> ADP + D-Fructose 6-phosphate (R00760, EC 2.7.1.4). Catalysed by fructokinase: N8K70_10335.

The pathway described above: Amino sugar and nucleotide sugar metabolism - Microbacterium betulae
KEGG pathway mbet00520
Class: Metabolism > Glycan biosynthesis and metabolism

Modules complete in this genome:
* UDP-Glc biosynthesis, Glc => UDP-Glc (M00549)
* UDP-Gal biosynthesis, Gal => UDP-Gal (M00554)
* UDP-GlcNAc biosynthesis, prokaryotes, Fru-6P => UDP-GlcNAc (M00909)
* UDP-MurNAc biosynthesis, Fru-6P => UDP-MurNAc (M00995)
* UDP-Galf biosynthesis, UDP-Glc => UDP-Galf (M01004)
* GDP-Man biosynthesis, Fru-6P => GDP-Man (M01000)
